# Oxidative phosphorylation - Antrostomus carolinensis (chuck-will's-widow)
KEGG pathway acar00190
Organism: Antrostomus carolinensis (chuck-will's-widow) (Eukaryotes > Animals > Birds > other Neoaves)
Projected from a reference pathway through KEGG orthologs, so not all of it need apply to this organism.
Only part of this genome's gene assignments is listed here.
Class: Metabolism > Energy metabolism

[Reactions]
* Succinate + Quinone => Fumarate + Hydroquinone. Quinone + Succinate <=> Hydroquinone + Fumarate (R02164, EC 1.3.5.1). Catalysed by succinate dehydrogenase (ubiquinone) flavoprotein subunit: SDHA (104522428); succinate dehydrogenase (ubiquinone) iron-sulfur subunit: SDHB (104530902); succinate dehydrogenase (ubiquinone) cytochrome b560 subunit: SDHC (104522861); succinate dehydrogenase (ubiquinone) membrane anchor subunit: SDHD (104519253).
* Ubiquinone + NADH + H+ => Ubiquinol + NAD+. Ubiquinone + NADH + H+ + 4 H+ <=> Ubiquinol + NAD+ + 4 H+ (R11945, EC 7.1.1.2). Catalysed by NADH dehydrogenase (ubiquinone) Fe-S protein 1: NDUFS1 (104518137); NADH dehydrogenase (ubiquinone) Fe-S protein 3: NDUFS3 (104530001); NADH dehydrogenase (ubiquinone) Fe-S protein 7: NDUFS7 (104524764); NADH dehydrogenase (ubiquinone) flavoprotein 2: NDUFV2 (104518479).
* Ubiquinone + Succinate <=> Ubiquinol + Fumarate (R13223, EC 1.3.5.1). Catalysed by succinate dehydrogenase (ubiquinone) flavoprotein subunit: SDHA; succinate dehydrogenase (ubiquinone) iron-sulfur subunit: SDHB.

[Other genes on the map]
* UQCRFS1 (104520014): ubiquinol-cytochrome c reductase iron-sulfur subunit [K00411; EC 7.1.1.8]
* UQCRC1 (104518391): ubiquinol-cytochrome c reductase core subunit 1 [K00414]
* UQCRC2 (104527629): ubiquinol-cytochrome c reductase core subunit 2 [K00415]
* UQCRB (104521848): ubiquinol-cytochrome c reductase subunit 7 [K00417]
* UQCRQ (104528368): ubiquinol-cytochrome c reductase subunit 8 [K00418]
* UQCR11 (104524516): ubiquinol-cytochrome c reductase subunit 10 [K00420]
* ATP4B (104525867): H+/K+-exchanging ATPase subunit beta [K01543; EC 7.2.2.19]
* ATP12A (104531729): non-gastric H+/K+-exchanging ATPase [K01544; EC 7.2.2.19]
* ATP5PB (104523293): F-type H+-transporting ATPase subunit b [K02127]
* ATP5MC3 (104519869): F-type H+-transporting ATPase subunit c [K02128]
* 104523038: F-type H+-transporting ATPase subunit c [K02128]
* ATP5MF (104522487): F-type H+-transporting ATPase subunit f [K02130]
* ATP5PF (104519732): F-type H+-transporting ATPase subunit 6 [K02131]
* ATP5F1A (104531973): F-type H+-transporting ATPase subunit alpha [K02132]
* ATP5F1D (104531242): F-type H+-transporting ATPase subunit delta [K02134]
* ATP5F1E (104526827): F-type H+-transporting ATPase subunit epsilon [K02135]
* ATP5F1C (104519564): F-type H+-transporting ATPase subunit gamma [K02136]
* ATP5PO (104526776): F-type H+-transporting ATPase subunit O [K02137]
* ATP5PD (104518676): F-type H+-transporting ATPase subunit d [K02138]
* ATP6V1H (104527808): V-type proton ATPase subunit H [K02144]
* ATP6V1A (104519857): V-type H+-transporting ATPase subunit A [K02145; EC 7.1.2.2]
* ATP6V0D1 (104524908): V-type proton ATPase subunit d 1 [K02146]
* ATP6V1B2 (104518507): V-type proton ATPase subunit B, brain isoform [K02147]
* ATP6V1C2 (104525489): V-type H+-transporting ATPase subunit C [K02148]
* ATP6V1C1 (104531120): V-type H+-transporting ATPase subunit C [K02148]
* ATP6V1D (104532716): V-type H+-transporting ATPase subunit D [K02149]
* ATP6V1E1 (104528246): V-type H+-transporting ATPase subunit E [K02150]
* ATP6V1G3 (104517443): V-type H+-transporting ATPase subunit G [K02152]
* ATP6V1G1 (104531427): V-type H+-transporting ATPase subunit G [K02152]
* ATP6V0E1 (104526654): V-type H+-transporting ATPase subunit e [K02153]
* ATP6V0A2 (104521333): V-type proton ATPase 116 kDa subunit a [K02154]
* ATP6V0A1 (104522211): V-type proton ATPase 116 kDa subunit a [K02154]
* ATP6V0A4 (104522230): V-type proton ATPase 116 kDa subunit a [K02154]
* ATP6V0C (104520022): V-type proton ATPase 16 kDa proteolipid subunit [K02155]
* COX10 (104523599): heme o synthase [K02257; EC 2.5.1.141]
* COX11 (104524479): cytochrome c oxidase assembly protein subunit 11 [K02258]
* COX15 (104517681): heme a synthase [K02259; EC 1.17.99.9]
* 104526277: cytochrome c oxidase subunit 4 [K02263]
* COX5A (104518281): cytochrome c oxidase subunit 5a [K02264]
* COX6A1 (104531129): cytochrome c oxidase subunit 6a [K02266]
* COX6C (104519633): cytochrome c oxidase subunit 6c [K02268]
* COX7A2L (104520755): cytochrome c oxidase subunit 7A-related protein, mitochondrial [K02270]
* 104517441: cytochrome c oxidase subunit 7b [K02271]
* COX7C (104519872): cytochrome c oxidase subunit 7c [K02272]
* ATP6V0B (104519270): V-type proton ATPase 21 kDa proteolipid subunit [K03661]
* 104522963: V-type proton ATPase subunit S1 [K03662]
* NDUFV3 (104521002): NADH dehydrogenase (ubiquinone) flavoprotein 3 [K03944]
* NDUFA2 (104517913): NADH dehydrogenase (ubiquinone) 1 alpha subcomplex subunit 2 [K03946]
* COXFA4 (104525313): NADH dehydrogenase (ubiquinone) 1 alpha subcomplex subunit 4 [K03948]
* NDUFA5 (104530559): NADH dehydrogenase (ubiquinone) 1 alpha subcomplex subunit 5 [K03949]
* NDUFA6 (104517777): NADH dehydrogenase (ubiquinone) 1 alpha subcomplex subunit 6 [K03950]
* NDUFA7 (104518344): NADH dehydrogenase (ubiquinone) 1 alpha subcomplex subunit 7 [K03951]
* NDUFA8 (104526144): NADH dehydrogenase (ubiquinone) 1 alpha subcomplex subunit 8 [K03952]
* NDUFA9 (104529139): NADH dehydrogenase (ubiquinone) 1 alpha subcomplex subunit 9 [K03953]
* NDUFA10 (104529301): NADH dehydrogenase (ubiquinone) 1 alpha subcomplex subunit 10 [K03954]
* NDUFA11 (104532292): NADH dehydrogenase (ubiquinone) 1 alpha subcomplex subunit 11 [K03956]
* NDUFB1 (104519858): NADH dehydrogenase (ubiquinone) 1 beta subcomplex subunit 1 [K03957]
* NDUFB3 (104525638): NADH dehydrogenase (ubiquinone) 1 beta subcomplex subunit 3 [K03959]
* 104519545: NADH dehydrogenase (ubiquinone) 1 beta subcomplex subunit 5 [K03961]
* NDUFB8 (104519481): NADH dehydrogenase (ubiquinone) 1 beta subcomplex subunit 8 [K03964]
* NDUFB9 (104530246): NADH dehydrogenase (ubiquinone) 1 beta subcomplex subunit 9 [K03965]
* NDUFB10 (104528741): NADH dehydrogenase (ubiquinone) 1 beta subcomplex subunit 10 [K03966]
* CYCS (104519864): cytochrome c [K08738]
* NDUFA12 (104519349): NADH dehydrogenase (ubiquinone) 1 alpha subcomplex subunit 12 [K11352]
* LHPP (104519159): phospholysine phosphohistidine inorganic pyrophosphate phosphatase [K11725; EC 3.6.1.1, 3.1.3.-]

[Modules complete in this genome]
* Succinate dehydrogenase (ubiquinone) (M00148)
